Organism: Dactylosporangium aurantiacum NRRL B-8018, genome GCF_025264705.1 (Actinomycetota); 8 of 13 orthologous groups of one pathway present.

- PanB, Ketopantoate hydroxymethyltransferase (COG0413; EC 2.1.2.11): Daura_RS43645 (WP_033362478.1, 276 aa)
- PanE, Ketopantoate reductase (COG1893; EC 1.1.1.169): Daura_RS37270 (WP_033357199.1, 323 aa)
- PanD, Aspartate 1-decarboxylase (COG0853; EC 4.1.1.11): Daura_RS01240 (WP_033363227.1, 140 aa), Daura_RS34585 (WP_033363832.1, 144 aa)
- GadA, Aspartate 1-decarboxylase (COG0076; EC 4.1.1.11): Daura_RS12600 (WP_033365390.1, 454 aa), Daura_RS29520 (WP_033358126.1, 475 aa), Daura_RS31880 (WP_033364742.1, 464 aa), Daura_RS34505 (WP_052387889.1, 394 aa), Daura_RS48560 (WP_033357698.1, 465 aa)
- PanC, Pantothenate synthetase (pantoate--beta-alanine ligase, AMP-forming) (COG0414; EC 6.3.2.1): Daura_RS01235 (WP_033363228.1, 270 aa)
- CoaA, Pantothenate kinase (COG1072; EC 2.7.1.33): Daura_RS10190 (WP_081971314.1, 209 aa)
- CoaBC, Phosphopantothenoylcysteine synthetase (COG0452; EC 4.1.1.36;EC 6.3.2.5): Daura_RS13975 (WP_033367129.1, 176 aa), Daura_RS40945 (WP_033356844.1, 408 aa), Daura_RS43835 (WP_033362453.1, 184 aa)
- CoaD, Phosphopantetheine adenylyltransferase (COG0669; EC 2.7.7.3): Daura_RS07600 (WP_033357804.1, 159 aa)
Not found in this genome: aPPS (COG1701), PanK (COG5146), PoK (COG1829), CAB4 (COG1019), CoaE (COG0237)

Pathway or system: Pantothenate/CoA biosynthesis.
